A KEGG organism pathway
Organism: Microbacterium sediminis (Prokaryotes > Bacteria > Actinomycetota > Microbacterium)
Derived from the reference map by orthology, which does not show that the pathway is active here.

Reactions
- OPC8-CoA => trans-2-Enoyl-OPC8-CoA. OPC8-CoA + FAD <=> trans-2-Enoyl-OPC8-CoA + FADH2 (R07888, EC 1.3.3.6). Catalysed by acyl-CoA oxidase: E3O41_01660.
- 3-Oxo-OPC8-CoA => OPC6-CoA. OPC6-CoA + Acetyl-CoA <=> CoA + 3-Oxo-OPC8-CoA (R07891, EC 2.3.1.16). Catalysed by acetyl-CoA acyltransferase: E3O41_08345.
- OPC6-CoA => trans-2-Enoyl-OPC6-CoA. OPC6-CoA + FAD <=> trans-2-Enoyl-OPC6-CoA + FADH2 (R07892, EC 1.3.3.6). Catalysed by acyl-CoA oxidase: E3O41_01660.
- 3-Oxo-OPC6-CoA => OPC4-CoA. OPC4-CoA + Acetyl-CoA <=> CoA + 3-Oxo-OPC6-CoA (R07895, EC 2.3.1.16). Catalysed by acetyl-CoA acyltransferase: E3O41_08345.
- OPC4-CoA => trans-2-Enoyl-OPC4-CoA. OPC4-CoA + FAD <=> trans-2-Enoyl-OPC4-CoA + FADH2 (R07896, EC 1.3.3.6). Catalysed by acyl-CoA oxidase: E3O41_01660.
- 3-Oxo-OPC4-CoA => (+)-7-Isojasmonic acid CoA. (+)-7-Isojasmonic acid CoA + Acetyl-CoA <=> CoA + 3-Oxo-OPC4-CoA (R07899, EC 2.3.1.16). Catalysed by acetyl-CoA acyltransferase: E3O41_08345.

The pathway described above: alpha-Linolenic acid metabolism - Microbacterium sediminis
KEGG pathway msed00592
Class: Metabolism > Lipid metabolism
